Reactions with no subsystem in Chlorella ohadii (part 3 of 4)
Subsystem of Chlorella Ohadii GEM (fayazsoleymani/c_ohadii_GEM), a genome-scale metabolic model of Chlorella ohadii. It holds 744 reactions and 552 genes.

314. deoxyinosine triphosphate pyrophosphatase, EC 3.6.1.66
   dITP + H2O → dIMP + diphosphate + H+  (cytoplasm)
   Genes: KAI7843406.1

315. dIMP phosphohydrolase
   dIMP + H2O → phosphoric acid + 2'-deoxyinosine  (cytoplasm)
   Genes: KAI7840876.1 or KAI7841551.1 or KAI7843779.1 or KAI7843965.1 or KAI7841826.1

316. lauroyl-CoA dehydrogenase, EC 1.3.8.7
   lauroyl-CoA + H+ + ETF-Oxidized → (2E)-dodec-2-enoyl-CoA + ETF-Reduced  (peroxisome)
   Genes: KAI7835657.1 and KAI7838260.1 and KAI7838456.1 and KAI7839891.1 and KAI7841362.1

317. arginyl-tRNA--protein transferase, EC 2.3.2.8
   Charged-ARG-tRNAs + General-Protein-Substrates → ARG-tRNAs + Protein-N-terminal-L-Arginine  (cytoplasm)
   Genes: KAI7844474.1

318. Peptidylamidoglycolate peptidylamide-lyase, EC 4.3.2.5
   CPD-8528 → PEPTIDAMIDE-CPD + glyoxylate  (extracellular)
   Genes: KAI7845909.1

319. Acylamide amidohydrolase AmiE, EC 3.5.1.4
   Monocarboxylic-Acid-Amides + H2O → ammonium + Monocarboxylates  (cytoplasm)
   Genes: KAI7836709.1 or KAI7839845.1 or KAI7841639.1

320. 3-hydroxyisovaleryl-CoA hydratase, EC 4.2.1.17
   (E)-2-methylcrotonoyl-CoA + H2O → 3-hydroxyisovaleryl-CoA  (mitochondrion)
   Genes: KAI7838571.1

321. 5-amino-4-imidazolecarboxamide phosphoribosyltransferase, EC 2.4.2.7
   5-amino-4-imidazolecarboxyamide + 5-phospho-alpha-D-ribose 1-diphosphate → diphosphate + 5-amino-1-(5-phospho-D-ribosyl)imidazole-4-carboxamide  (cytoplasm)
   Genes: KAI7840753.1

322. platelet-activating factor acetylhydrolase, EC 3.1.1.47
   H2O + Alkyl-acetyl-glycero-phosphocholines → acetate + H+ + 1-Alkyl-sn-glycero-3-phosphocholines  (cytoplasm)
   Genes: (KAI7838749.1 and KAI7840084.1) or KAI7838029.1 or KAI7841895.1 or KAI7836449.1 or KAI7843182.1 or KAI7839129.1 or KAI7846075.1 or KAI7845651.1 or KAI7845514.1 or KAI7844352.1 or KAI7845569.1 or KAI7837291.1

323. RXN-14125
   H2O + 4-phosphooxy-L-threonine → 4-hydroxy-L-threonine + phosphate  (cytoplasm)
   Genes: KAI7835372.1

324. lanosterol 14a-demethylase;lanosterol 14alpha-demethylase, EC 1.14.14.154
   3 oxygen + 3 Red-NADPH-Hemoprotein-Reductases + lanosterol → 4,4-dimethyl-5-alpha-cholesta-8,14,24-trien-3-beta-ol + H+ + 4 H2O + 3 Ox-NADPH-Hemoprotein-Reductases + formate  (endoplasmicReticulum)
   Genes: KAI7840258.1

325. squalene synthase, EC 2.5.1.21
   H+ + NADH-P-OR-NOP + 2 (2E,6E)-farnesyl diphosphate → squalene + 2 diphosphate + NAD-P-OR-NOP  (endoplasmicReticulum)
   Genes: KAI7843282.1

326. 5-hydroxy-ferulate coenzyme A ligase, EC 6.2.1.12
   5-hydroxyferulate + CoA + ATP → 5-hydroxy-feruloyl-CoA + AMP + diphosphate  (cytoplasm)
   Genes: KAI7846029.1 or KAI7840018.1 or KAI7843602.1 or KAI7843215.1

327. diamine oxidase, EC 1.4.3.21
   cadaverine + oxygen + H2O → ammonium + 5-aminopentanal + hydrogen peroxide  (cytoplasm)
   Genes: KAI7844182.1 or KAI7844054.1

328. 9-cis-Violaxanthin:9-cis-epoxycarotenoid dioxygenase, EC 1.13.11.51
   9-cis-violaxanthin + oxygen → 2-cis,4-trans-xanthoxin + (3S,5R,6S)-5,6-epoxy-3-hydroxy-5,6-dihydro-12'-apo-beta-caroten-12'-al  (cytoplasm)
   Genes: KAI7842792.1

329. trans-2-enoyl-CoA reductase, EC 1.3.1.38
   NADPH + H+ + TRANS-D2-ENOYL-COA → NADP+ + Saturated-Fatty-Acyl-CoA  (cytoplasm)
   Genes: KAI7836141.1 or KAI7836759.1 or KAI7836957.1 or KAI7843303.1

330. cholesterol,NADPH:oxygen oxidoreductase (24-hydroxylating), EC 1.14.14.25
   Red-NADPH-Hemoprotein-Reductases + oxygen + cholesterol → (24S)-24-hydroxycholesterol + Ox-NADPH-Hemoprotein-Reductases + H2O  (mitochondrion)
   Genes: KAI7836150.1 or KAI7840956.1

331. cobinamide adenosyltransferase, EC 2.5.1.17
   2 cob(II)inamide + Reduced-Flavoproteins + 2 ATP → 2 adenosylcobinamide + Oxidized-Flavoproteins + 2 triphosphate + 2 H+  (endoplasmicReticulum)
   Genes: KAI7843305.1

332. pheophorbide-a,NADPH:oxygen oxidoreductase (biladiene-forming), EC 1.14.15.17
   pheophorbide a + 2 H+ + oxygen + 2 Reduced-ferredoxins → red chlorophyll catabolite + 2 Oxidized-ferredoxins  (chloroplast)
   Genes: KAI7840725.1

333. CCA tRNA nucleotidyltransferase, EC 2.7.7.72
   tRNA-precursors + ATP + 2 CTP → 3 diphosphate + tRNAs-with-CCA  (cytoplasm)
   Genes: KAI7837314.1

334. tRNAIle-lysidine synthetase, EC 6.3.4.19
   Cytidine-34-tRNAIle2 + L-lysine + ATP → AMP + Lysidine-tRNA-Ile2 + diphosphate + 2 H+  (cytoplasm)
   Genes: KAI7843830.1

335. cucurbitadienol synthase, EC 5.4.99.33
   (3S)-2,3-epoxy-2,3-dihydrosqualene → cucurbitadienol  (endoplasmicReticulum)
   Genes: KAI7837939.1

336. camelliol C synthase, EC 5.4.99.38
   (3S)-2,3-epoxy-2,3-dihydrosqualene → camelliol C  (endoplasmicReticulum)
   Genes: KAI7837939.1

337. lupan-3beta,20-diol synthase, EC 4.2.1.128
   (3S)-2,3-epoxy-2,3-dihydrosqualene + H2O → lupan-3beta,20-diol  (endoplasmicReticulum)
   Genes: KAI7837939.1

338. glyoxalase;glyoxalase III, EC 4.2.1.130
   methylglyoxal + H2O → (R)-lactate + H+  (cytoplasm)
   Genes: KAI7844779.1

339. leukotriene-C4 gamma-glutamate hydrolase, EC 3.4.19.14
   leukotriene-C4 + H2O → leukotriene-D4 + L-glutamate  (mitochondrion)
   Genes: KAI7838520.1

340. achilleol B synthase, EC 5.4.99.48
   (3S)-2,3-epoxy-2,3-dihydrosqualene → achilleol B  (endoplasmicReticulum)
   Genes: KAI7837939.1

341. ATP:1D-myo-inositol-1,4,5-trisphosphate 3,6-phosphotransferase, EC 2.7.1.151
   D-myo-inositol (1,4,5)-trisphosphate + 2 ATP → D-myo-inositol 1,3,4,5,6-pentakisphosphate + 2 H+ + 2 ADP  (cytoplasm)
   Genes: KAI7844711.1

342. RXN-13398, EC 1.14.13.122
   2 NADPH + 2 oxygen + 2 H+ + chlorophyllide a → 2 NADP+ + 3 H2O + chlorophyllide b  (cytoplasm)
   Genes: KAI7841778.1 or KAI7843030.1

343. L-allo-threonine dehydrogenase
   L-allo-threonine + NADP+ → H+ + NADPH + L-2-amino-3-oxobutanoate  (chloroplast)
   Genes: KAI7841898.1

344. RXN-16001, EC 1.1.1.381
   L-allo-threonine + NADP+ → NADPH + CO2 + aminoacetone  (chloroplast)
   Genes: KAI7841898.1

345. rxn02265
   preuroporphyrinogen → H2O + uroporphyrinogen-I  (cytoplasm)

346. rxn12004
   6-hydroxyhexan-6-olide → 6-oxohexanoate + H+  (cytoplasm)

347. rxn04645
   3-oxo-L-alanine + H+ → CO2 + 2-aminoacetaldehyde  (cytoplasm)

348. RXN-12876
   2 Cytochromes-C-Oxidized + L-ascorbate → 2 Cytochromes-C-Reduced + H+ + L-dehydro-ascorbate  (chloroplast)
   Genes: KAI7838973.1

349. R08976
   C-132-carboxypyropheophorbide a → CO2 + pyropheophorbide a  (cytoplasm)

350. ATP:1-phosphatidyl-1D-myo-inositol 5-phosphotransferase
   ATP + 1-Phosphatidyl-D-myo-inositol → 1-Phosphatidyl-1D-myo-inositol 5-phosphate + ADP  (cytoplasm)
   Genes: KAI7839571.1

351. R544-RXN
   (+)-5-oxo-1,2-campholide → [(1R)-2,2,3-Trimethyl-5-oxocyclopent-3-enyl]acetate  (cytoplasm)

352. 2-iminopropanoate aminohydrolase
   2-iminopropanoate + H2O → ammonia + pyruvate  (cytoplasm)
   Genes: KAI7845641.1

353. R12185
   ammonia + hydrogencarbonate → carbamate + H2O  (cytoplasm)

354. R13091
   (-)-5-Oxo-1,2-campholide → [(1R)-2,2,3-Trimethyl-5-oxocyclopent-3-enyl]acetate  (cytoplasm)

355. RXN-17724
   D-Mannose 6-phosphate + H2O → D-Mannose + phosphate  (cytoplasm)

356. alanyl aminopeptidase_cytoplasm, EC 3.4.11.14, 3.4.11.2
   H2O + Peptide-with-N-terminal-Alanine → L-alanine + Peptide-Holder-Alternative  (cytoplasm)
   Genes: KAI7837637.1 or KAI7837638.1 or KAI7843848.1 or KAI7843849.1 or KAI7843850.1

357. all-trans-8prime-apo-beta-carotenal 15,15prime-oxygenase_chloroplast, EC 1.13.11.75
   oxygen + 8'-apo-beta-carotenal → (2E,4E,6E)-2,6-dimethylocta-2,4,6-trienedial + all-trans-retinal  (chloroplast)
   Genes: KAI7841152.1 or KAI7841153.1 or KAI7842359.1

358. 23S rRNA m2A2503 methyltransferase_mitochondrion, EC 2.1.1.192
   2 S-adenosyl-L-methionine + 23S-rRNA-adenine-2503 + 2 Reduced-2Fe-2S-Ferredoxins → 5'-deoxyadenosine + L-methionine + S-adenosyl-L-homocysteine + 23S-rRNA-2-methyladenine2503 + 2 Oxidized-2Fe-2S-Ferredoxins  (mitochondrion)
   Genes: KAI7839520.1 or KAI7841118.1 or KAI7844767.1

359. tRNA m2A37 methyltransferase_mitochondrion
   2 S-adenosyl-L-methionine + 2 Reduced-2Fe-2S-Ferredoxins + tRNA-adenine-37 → 5'-deoxyadenosine + L-methionine + S-adenosyl-L-homocysteine + 2 Oxidized-2Fe-2S-Ferredoxins + tRNA-2methyladenine-37  (mitochondrion)
   Genes: KAI7839520.1 or KAI7841118.1 or KAI7844767.1

360. AMP kinase (GTP)_mitochondrion, EC 2.7.4.4
   AMP + GTP → ADP + GDP  (mitochondrion)
   Genes: KAI7845554.1 or KAI7839914.1

361. D-fructuronate reductase_mitochondrion
   H+ + NADPH + FRUCTURONATE → NADP+ + D-mannonate  (mitochondrion)
   Genes: KAI7837636.1 or KAI7840079.1

362. pyruvate dehydrogenase kinase_mitochondrion, EC 2.7.11.2
   ATP + Pyruvate-dehydrogenase-L-serine → ADP + H+ + Pyruvate-Dehydrogenase-Phosphoserine  (mitochondrion)
   Genes: KAI7845283.1 or KAI7846010.1

363. methionine sulfoxide reductase;methionine-S-sulfoxide reductase_mitochondrion, EC 1.8.4.13
   L-methionine-(S)-S-oxide + Red-Thioredoxin → L-methionine + H2O + Ox-Thioredoxin  (mitochondrion)
   Genes: KAI7835671.1 or KAI7836553.1

364. lipoyl-protein ligase_chloroplast
   Gcv-H + Lipoyl-ACPs → H+ + Acyl-carrier protein + PROTEIN-LIPOYLLYSINE  (chloroplast)
   Genes: KAI7845646.1 or KAI7838568.1

365. tRXN_ACP_ch_mi
   Acyl-carrier protein [chloroplast] → Acyl-carrier protein [mitochondrion]

366. protein-methionine-S-oxide reductase_mitochondrion, EC 1.8.4.11
   Red-Thioredoxin + Protein-L-methionine-S-S-oxides → H2O + Ox-Thioredoxin + Protein-L-methionine  (mitochondrion)
   Genes: KAI7835671.1 or KAI7836553.1

367. NADH-cytochrome b5 reductase;NADH-dependent cytochrome b5 reductase_endoplasmicReticulum, EC 1.6.2.2
   2 FERRICYTOCHROME-B5 + NADH → 2 FERROCYTOCHROME-B5 + H+ + NAD+  (endoplasmicReticulum)
   Genes: KAI7836438.1 and KAI7837674.1 and KAI7840794.1

368. photosystem I_chloroplast
   H+ + NADP+ + 2 E- → NADPH  (chloroplast)
   Genes: KAI7837908.1 and KAI7838123.1 and KAI7839938.1 and KAI7843186.1 and KAI7843890.1 and KAI7844617.1 and KAI7845648.1

369. methionine aminopeptidase_mitochondrion, EC 3.4.11.18
   H2O + Protein-With-N-Terminal-Met → L-methionine + Peptide-Holder-Alternative  (mitochondrion)
   Genes: KAI7837907.1 or KAI7839261.1 or KAI7844286.1

370. O-succinylhomoserine lyase_chloroplast
   H2O + O-succinyl-L-homoserine → H+ + succinate + ammonium + 2-oxobutanoate  (chloroplast)
   Genes: KAI7839042.1 or KAI7840160.1 or KAI7841107.1

371. (S)-2-Aceto-2-hydroxybutanoate pyruvate-lyase (carboxylating)
   2-oxobutanoate + 2-(alpha-Hydroxyethyl)thiamine diphosphate → (S)-2-aceto-2-hydroxybutanoate + thiamine diphosphate  (chloroplast)
   Genes: KAI7837666.1 and KAI7837667.1 and KAI7844557.1

372. tRXN_2-ACETO-2-HYDROXY-BUTYRATE_ch_cy
   (S)-2-aceto-2-hydroxybutanoate [chloroplast] → (S)-2-aceto-2-hydroxybutanoate [cytoplasm]

373. 2-aceto-2-hydroxy-butanoate, EC 5.4.99.3
   (S)-2-aceto-2-hydroxybutanoate → (R)-3-hydroxy-3-methyl-2-oxopentanoate  (cytoplasm)
   Genes: KAI7837625.1 or KAI7837624.1 or KAI7837626.1

374. 2-Acetolactate pyruvate-lyase (carboxylating)
   2-Acetolactate + thiamine diphosphate → pyruvate + 2-(alpha-Hydroxyethyl)thiamine diphosphate  (chloroplast)
   Genes: KAI7837666.1 and KAI7837667.1 and KAI7844557.1

375. pyruvate:pyruvate acetaldehydetransferase (decarboxylating);
   2 pyruvate → 2-Acetolactate + CO2  (chloroplast)
   Genes: KAI7837666.1 and KAI7837667.1 and KAI7844557.1

376. all-trans-retinal dehydrogenase_mitochondrion, EC 1.2.1.36
   H2O + NAD+ + all-trans-retinal → 2 H+ + NADH + all-trans-retinoate  (mitochondrion)
   Genes: KAI7838277.1 or KAI7843054.1 or KAI7843680.1 or KAI7845087.1

377. sinapate coenzyme A ligase;sinapoyl-CoA synthetase_lysosomeVacuole, EC 6.2.1.12
   ATP + CoA + sinapate → AMP + diphosphate + sinapoyl-CoA  (lysosomeVacuole)
   Genes: KAI7846029.1 or KAI7840018.1 or KAI7843602.1 or KAI7843215.1

378. 3.1.1.--RXN_endoplasmicReticulum
   H2O + DIACYLGLYCEROL → H+ + Fatty-Acids + 1-Acyl-sn-glycerols  (endoplasmicReticulum)
   Genes: KAI7838318.1 or KAI7838584.1 or KAI7838626.1 or KAI7844766.1

379. RXN-14224_mitochondrion, EC 1.2.1.3
   H2O + NAD+ + prop-2-ynal → 2 H+ + NADH + propynoate  (mitochondrion)
   Genes: KAI7838277.1 or KAI7843054.1 or KAI7843680.1 or KAI7845087.1

380. RXN-14225_mitochondrion, EC 1.2.1.3
   2 H2O + NAD+ + D-glucurono-6,3-lactone → 3 H+ + NADH + D-glucarate  (mitochondrion)
   Genes: KAI7838277.1 or KAI7843054.1 or KAI7843680.1 or KAI7845087.1

381. uroporphyrinogen-I decarboxylase;uroporphyrinogen I decarboxylase;uroporphyrinogen decarboxylase_peroxisome, EC 4.1.1.37
   4 H+ + uroporphyrinogen-I → 4 CO2 + coproporphyrinogen I  (peroxisome)
   Genes: KAI7842067.1 or KAI7842066.1 or KAI7840333.1

382. O-Acetylhomoserine succinate-lyase (adding cysteine)_chloroplast
   L-selenocysteine + O-acetyl-L-homoserine → acetate + L-selenocystathionine  (chloroplast)
   Genes: KAI7839042.1 or KAI7840160.1 or KAI7841107.1

383. tRXN_1-L-MYO-INOSITOL-1-P_cy_ch
   1D-myo-inositol 3-monophosphate [cytoplasm] → 1D-myo-inositol 3-monophosphate [chloroplast]

384. tRXN_3-oxo-stearoyl-ACPs_cy_mi
   3-oxo-stearoyl-ACPs [cytoplasm] → 3-oxo-stearoyl-ACPs [mitochondrion]

385. tRXN_4-AMINO-BUTYRATE_cy_en
   4-aminobutanoate [cytoplasm] → 4-aminobutanoate [endoplasmicReticulum]

386. RXN-14209_endoplasmicReticulum
   2 H+ + NADPH + 4-aminobutanoate → H2O + NADP+ + 4-aminobutanal  (endoplasmicReticulum)
   Genes: KAI7843680.1

387. tRXN_4-AMINO-BUTYRALDEHYDE_en_mi
   4-aminobutanal [endoplasmicReticulum] → 4-aminobutanal [mitochondrion]

388. RXN-14209_mitochondrion
   H2O + NADP+ + 4-aminobutanal → 2 H+ + NADPH + 4-aminobutanoate  (mitochondrion)
   Genes: KAI7838277.1 or KAI7843054.1 or KAI7845087.1

389. tRXN_4-AMINO-BUTYRATE_mi_en
   4-aminobutanoate [mitochondrion] → 4-aminobutanoate [endoplasmicReticulum]

390. tRXN_4-AMINO-BUTYRALDEHYDE_en_cy
   4-aminobutanal [endoplasmicReticulum] → 4-aminobutanal [cytoplasm] Closed in the default model.

391. RXN-14209_endoplasmicReticulum
   H2O + NADP+ + 4-aminobutanal → 2 H+ + NADPH + 4-aminobutanoate  (endoplasmicReticulum)
   Genes: KAI7838277.1 or KAI7843054.1 or KAI7843680.1 or KAI7845087.1 Closed in the default model.

392. tRXN_5-P-BETA-D-RIBOSYL-AMINE_mi_ch
   5-phospho-beta-D-ribosylamine [mitochondrion] → 5-phospho-beta-D-ribosylamine [chloroplast]

393. tRXN_5-PHOSPHORIBOSYL-5-AMINOIMIDAZOLE_ch_ex
   5-amino-1-(5-phospho-beta-D-ribosyl)imidazole [chloroplast] → 5-amino-1-(5-phospho-beta-D-ribosyl)imidazole [extracellular]

394. tRXN_ADENYLOSUCC_cy_ch
   adenylo-succinate [cytoplasm] → adenylo-succinate [chloroplast]

395. tRXN_C05756_cy_ch
   3-Oxododecanoyl-[acp] [cytoplasm] → 3-Oxododecanoyl-[acp] [chloroplast]

396. tRXN_C16_0-chain_cy_ex
   FA 16:0 chain [cytoplasm] → FA 16:0 chain [extracellular]

397. tRXN_C18_0-chain_cy_ex
   FA 18:0 chain [cytoplasm] → FA 18:0 chain [extracellular]

398. tRXN_C18_1-chain_cy_ex
   FA 18:1(9Z) chain [cytoplasm] → FA 18:1(9Z) chain [extracellular]

399. tRXN_CARBAMOYL-P_cy_mi
   carbamoyl phosphate [cytoplasm] → carbamoyl phosphate [mitochondrion]

400. tRXN_CARBAMYUL-L-ASPARTATE_cy_mi
   N-carbamoyl-L-aspartate [cytoplasm] → N-carbamoyl-L-aspartate [mitochondrion]

401. tRXN_CARBON-DIOXIDE_cy_en
   CO2 [cytoplasm] → CO2 [endoplasmicReticulum]

402. tRXN_CDP-DGp-34_1_ch_cy
   [GP1301] CDP-DG(18:1(9Z)/16:0), prokaryotic [chloroplast] → [GP1301] CDP-DG(18:1(9Z)/16:0), prokaryotic [cytoplasm]

403. tRXN_CDP-ETHANOLAMINE_mi_en
   CDP-ethanolamine [mitochondrion] → CDP-ethanolamine [endoplasmicReticulum]

404. tRXN_CO-A_cy_en
   CoA [cytoplasm] → CoA [endoplasmicReticulum]

405. tRXN_CPD-12575_cy_ch
   UDP-alpha-D-glucose [cytoplasm] → UDP-alpha-D-glucose [chloroplast]

406. tRXN_CPD-13357_cy_ch
   (2R)-2,3-dihydroxy-3-methylbutanoate [cytoplasm] → (2R)-2,3-dihydroxy-3-methylbutanoate [chloroplast]

407. tRXN_CPD-14553_cy_ch
   UDP-alpha-D-galactose [cytoplasm] → UDP-alpha-D-galactose [chloroplast]

408. tRXN_CPD-2187_ch_en
   [GL0501] MGDG(18:1(9Z)/16:0), prokaryotic [chloroplast] → [GL0501] MGDG(18:1(9Z)/16:0), prokaryotic [endoplasmicReticulum]

409. tRXN_CPD-2188_ch_cy
   [GL0501] MGDG(18:1(9Z)/16:1(7Z)), prokaryotic [chloroplast] → [GL0501] MGDG(18:1(9Z)/16:1(7Z)), prokaryotic [cytoplasm]

410. tRXN_CPD-8086_ch_cy
   [GP0401] PG(18:2(9Z,12Z)/16:0), prokaryotic [chloroplast] → [GP0401] PG(18:2(9Z,12Z)/16:0), prokaryotic [cytoplasm]

411. tRXN_D-ERYTHRO-IMIDAZOLE-GLYCEROL-P_ch_cy
   D-erythro-1-(imidazol-4-yl)-glycerol 3-phosphate [chloroplast] → D-erythro-1-(imidazol-4-yl)-glycerol 3-phosphate [cytoplasm]

412. tRXN_DG-36_1_2_en_cy
   [GL0201] DG(18:0/18:1(9Z)) [endoplasmicReticulum] → [GL0201] DG(18:0/18:1(9Z)) [cytoplasm]

413. tRXN_DGp-32_0_ch_cy
   [GL0201] DG(16:0/16:0), prokaryotic [chloroplast] → [GL0201] DG(16:0/16:0), prokaryotic [cytoplasm]

414. tRXN_DGp-34_0_ch_cy
   [GL0201] DG(18:0/16:0), prokaryotic [chloroplast] → [GL0201] DG(18:0/16:0), prokaryotic [cytoplasm]

415. tRXN_DI-H-OROTATE_mi_cy
   (S)-dihydroorotate [mitochondrion] → (S)-dihydroorotate [cytoplasm]

416. (S)-dihydroorotate:NADP+ oxidoreductase, EC 1.3.1.15
   NADP+ + (S)-dihydroorotate → NADPH + H+ + orotate  (cytoplasm)

417. tRXN_OROTATE_cy_th
   orotate [cytoplasm] → orotate [thylakoidPlastid]

418. tRXN_FERULOYL-COA_cy_en
   feruloyl-CoA [cytoplasm] → feruloyl-CoA [endoplasmicReticulum]

419. tRXN_G3P_cy_ch
   3-phospho-D-glycerate [cytoplasm] → 3-phospho-D-glycerate [chloroplast]

420. tRXN_INDOLE-3-GLYCEROL-P_ch_mi
   (1S,2R)-1-C-(indol-3-yl)glycerol 3-phosphate [chloroplast] → (1S,2R)-1-C-(indol-3-yl)glycerol 3-phosphate [mitochondrion]

421. tryptophan synthase_mitochondrion, EC 4.2.1.20
   L-serine + (1S,2R)-1-C-(indol-3-yl)glycerol 3-phosphate → H2O + D-glyceraldehyde 3-phosphate + L-tryptophan  (mitochondrion)
   Genes: KAI7835543.1 and KAI7836043.1 and KAI7841206.1

422. tRXN_TRP_mi_cy
   L-tryptophan [mitochondrion] → L-tryptophan [cytoplasm]

423. tRXN_L-BETA-ASPARTYL-P_cy_mi
   L-aspartyl-4-phosphate [cytoplasm] → L-aspartyl-4-phosphate [mitochondrion]

424. tRXN_L-HISTIDINOL-P_cy_ch
   L-histidinol phosphate [cytoplasm] → L-histidinol phosphate [chloroplast]

425. tRXN_L-ORNITHINE_cy_mi
   L-ornithine [cytoplasm] → L-ornithine [mitochondrion]

426. tRXN_LL-DIAMINOPIMELATE_mi_ch
   L,L-diaminopimelate [mitochondrion] → L,L-diaminopimelate [chloroplast]

427. tRXN_LPAp-C18_0_ch_cy
   [GP1005] LPA(18:0/0:0), prokaryotic [chloroplast] → [GP1005] LPA(18:0/0:0), prokaryotic [cytoplasm]

428. tRXN_MALONYL-ACP_cy_mi
   Malonyl-[acyl-carrier protein] [cytoplasm] → Malonyl-[acyl-carrier protein] [mitochondrion]

429. tRXN_MGDG34-backbone_cy_ex
   MGDG C34 backbone [cytoplasm] → MGDG C34 backbone [extracellular]

430. tRXN_N-5-PHOSPHORIBOSYL-ANTHRANILATE_cy_ch
   N-(5-phosphoribosyl)-anthranilate [cytoplasm] → N-(5-phosphoribosyl)-anthranilate [chloroplast]

431. tRXN_OXIDIZED-GLUTATHIONE_mi_cy
   glutathione disulfide [mitochondrion] → glutathione disulfide [cytoplasm]

432. glutathione:NAD+ oxidoreductase
   NADH + H+ + glutathione disulfide → 2 glutathione + NAD+  (cytoplasm)
   Genes: KAI7842087.1 and KAI7845496.1

433. peroxiredoxin, EC 1.11.1.27
   2 glutathione + Alkyl-Hydro-Peroxides → H2O + glutathione disulfide + Alcohols  (cytoplasm)
   Genes: KAI7836612.1

434. tRXN_GLUTATHIONE_cy_mi
   glutathione [cytoplasm] → glutathione [mitochondrion]

435. tRXN_Oleoyl-ACPs_cy_ch
   Oleoyl-ACPs [cytoplasm] → Oleoyl-ACPs [chloroplast]

436. tRXN_PA-32_0_ch_cy
   [GP1001] PA(16:0/16:0), prokaryotic [chloroplast] → [GP1001] PA(16:0/16:0), prokaryotic [cytoplasm]

437. tRXN_PA-36_1_en_cy
   [GP1001] PA(18:0/18:1(9Z)) [endoplasmicReticulum] → [GP1001] PA(18:0/18:1(9Z)) [cytoplasm]

438. tRXN_PAPS_cy_mi
   3'-phosphoadenylyl-sulfate [cytoplasm] → 3'-phosphoadenylyl-sulfate [mitochondrion]

439. 3'-Phospho-5'-adenylyl sulfate 3'(2')-phosphohydrolase
   H2O + 3'-phosphoadenylyl-sulfate → adenosine 5'-phosphosulfate + phosphate  (mitochondrion)
   Genes: KAI7841336.1

440. tRXN_PAp-34_0_ch_cy
   [GP1001] PA(16:0/18:0), prokaryotic [chloroplast] → [GP1001] PA(16:0/18:0), prokaryotic [cytoplasm]

441. tRXN_PE-36_3_1_en_cy
   [GP0201] PE(18:0/18:3(5Z,9Z,12Z)) [endoplasmicReticulum] → [GP0201] PE(18:0/18:3(5Z,9Z,12Z)) [cytoplasm]

442. tRXN_PE-36_4_en_cy
   [GP0201] PE(18:0/18:4(5Z,9Z,12Z,15Z)) [endoplasmicReticulum] → [GP0201] PE(18:0/18:4(5Z,9Z,12Z,15Z)) [cytoplasm]

443. tRXN_PE36-backbone_cy_ex
   PE backbone [cytoplasm] → PE backbone [extracellular]

444. tRXN_PGPp-34_1_ch_cy
   [GP0501] PGP(18:1(9Z)/16:0), prokaryotic [chloroplast] → [GP0501] PGP(18:1(9Z)/16:0), prokaryotic [cytoplasm]

445. tRXN_PHENYL-PYRUVATE_ch_cy
   3-phenyl-2-oxopropanoate [chloroplast] → 3-phenyl-2-oxopropanoate [cytoplasm]

446. tRXN_PHOSPHO-ENOL-PYRUVATE_cy_mi
   phosphoenolpyruvate [cytoplasm] → phosphoenolpyruvate [mitochondrion]

447. tRXN_PHOSPHO-ENOL-PYRUVATE_cy_ch
   phosphoenolpyruvate [cytoplasm] → phosphoenolpyruvate [chloroplast]

448. tRXN_PHOSPHORIBOSYL-ATP_th_cy
   1-(5-phospho-beta-D-ribosyl)-ATP [thylakoidPlastid] → 1-(5-phospho-beta-D-ribosyl)-ATP [cytoplasm]

449. tRXN_PI-34_1_ch_cy
   [GP0601] PI(18:1(9Z)/16:0) [chloroplast] → [GP0601] PI(18:1(9Z)/16:0) [cytoplasm]

450. tRXN_PRPP_cy_mi
   5-phospho-alpha-D-ribose 1-diphosphate [cytoplasm] → 5-phospho-alpha-D-ribose 1-diphosphate [mitochondrion]

451. tRXN_PRPP_cy_th
   5-phospho-alpha-D-ribose 1-diphosphate [cytoplasm] → 5-phospho-alpha-D-ribose 1-diphosphate [thylakoidPlastid]

452. tRXN_R-3-hydroxystearoyl-ACPs_mi_ch
   R-3-hydroxystearoyl-ACPs [mitochondrion] → R-3-hydroxystearoyl-ACPs [chloroplast]

453. tRXN_RIBOSE-5P_ch_cy
   RIBOSE-5P [chloroplast] → RIBOSE-5P [cytoplasm]

454. tRXN_SQDGp-32_0_ch_cy
   [GL0501] SQDG(16:0/16:0), prokaryotic [chloroplast] → [GL0501] SQDG(16:0/16:0), prokaryotic [cytoplasm]

455. tRXN_SQDGp-34_1_ch_cy
   [GL0501] SQDG(18:1(9Z)/16:0), prokaryotic [chloroplast] → [GL0501] SQDG(18:1(9Z)/16:0), prokaryotic [cytoplasm]

456. tRXN_STEARIC_ACID_cy_en
   stearate [cytoplasm] → stearate [endoplasmicReticulum]

457. tRXN_Stearoyl-ACPs_ch_cy
   Stearoyl-ACPs [chloroplast] → Stearoyl-ACPs [cytoplasm]

458. tRXN_WATER_ch_en
   H2O [chloroplast] → H2O [endoplasmicReticulum]

459. tRXN_WATER_ch_mi
   H2O [chloroplast] → H2O [mitochondrion]

460. tRXN_ATP_cy_th
   ATP [cytoplasm] → ATP [thylakoidPlastid]

461. tRXN_ATP_cy_en
   ATP [cytoplasm] → ATP [endoplasmicReticulum]

462. tRXN_PROTON_en_th
   H+ [endoplasmicReticulum] → H+ [thylakoidPlastid]

463. tRXN_AMP_mi_cy
   AMP [mitochondrion] → AMP [cytoplasm]

464. tRXN_PPI_mi_cy
   diphosphate [mitochondrion] → diphosphate [cytoplasm]

465. tRXN_WATER_th_mi
   H2O [thylakoidPlastid] → H2O [mitochondrion]

466. tRXN_ACETYL-COA_mi_ch
   acetyl-CoA [mitochondrion] → acetyl-CoA [chloroplast]

467. tRXN_CO-A_mi_en
   CoA [mitochondrion] → CoA [endoplasmicReticulum]

468. tRXN_Pi_en_mi
   phosphate [endoplasmicReticulum] → phosphate [mitochondrion]

469. tRXN_NADPH_en_ch
   NADPH [endoplasmicReticulum] → NADPH [chloroplast]

470. tRXN_CARBON-DIOXIDE_mi_en
   CO2 [mitochondrion] → CO2 [endoplasmicReticulum]

471. tRXN_AMP_ch_cy
   AMP [chloroplast] → AMP [cytoplasm]

472. tRXN_PPI_th_cy
   diphosphate [thylakoidPlastid] → diphosphate [cytoplasm]

473. tRXN_NADP_ch_en
   NADP+ [chloroplast] → NADP+ [endoplasmicReticulum]

474. tRXN_PPI_en_cy
   diphosphate [endoplasmicReticulum] → diphosphate [cytoplasm]

475. tRXN_HOMO-SER_mi_ch
   L-homoserine [mitochondrion] → L-homoserine [chloroplast]

476. tRXN_L-ASPARTATE-SEMIALDEHYDE_mi_cy
   L-aspartate 4-semialdehyde [mitochondrion] → L-aspartate 4-semialdehyde [cytoplasm]

477. tRXN_CARBON-DIOXIDE_th_ex
   CO2 [thylakoidPlastid] → CO2 [extracellular]

478. tRXN_PPI_ch_cy
   diphosphate [chloroplast] → diphosphate [cytoplasm]

479. tRXN_AMMONIUM_ch_mi
   ammonium [chloroplast] → ammonium [mitochondrion]

480. tRXN_ANTHRANILATE_ch_cy
   anthranilate [chloroplast] → anthranilate [cytoplasm]

481. tRXN_GLYOX_th_cy
   glyoxylate [thylakoidPlastid] → glyoxylate [cytoplasm]

482. tRXN_AICAR_ch_mi
   5-amino-1-(5-phospho-D-ribosyl)imidazole-4-carboxamide [chloroplast] → 5-amino-1-(5-phospho-D-ribosyl)imidazole-4-carboxamide [mitochondrion]

483. tRXN_GLYCEROL-3P_mi_ch
   sn-glycerol 3-phosphate [mitochondrion] → sn-glycerol 3-phosphate [chloroplast]

484. tRXN_2-KETOGLUTARATE_ch_cy
   2-oxoglutarate [chloroplast] → 2-oxoglutarate [cytoplasm]

485. tRXN_DPG_ch_cy
   3-phospho-D-glyceroyl phosphate [chloroplast] → 3-phospho-D-glyceroyl phosphate [cytoplasm]

486. tRXN_CMP_en_cy
   CMP [endoplasmicReticulum] → CMP [cytoplasm]

487. tRXN_Oxidized-ferredoxins_en_cy
   Oxidized-ferredoxins [endoplasmicReticulum] → Oxidized-ferredoxins [cytoplasm]

488. tRXN_OXYGEN-MOLECULE_ex_cy
   oxygen [extracellular] → oxygen [cytoplasm]

489. tRXN_OXYGEN-MOLECULE_ex_th
   oxygen [extracellular] → oxygen [thylakoidPlastid]

490. tRXN_OXYGEN-MOLECULE_ex_ch
   oxygen [extracellular] → oxygen [chloroplast]

491. tRXN_OXYGEN-MOLECULE_ex_en
   oxygen [extracellular] → oxygen [endoplasmicReticulum]

492. tRXN_OXALACETIC_ACID_ch_mi
   oxaloacetate [chloroplast] → oxaloacetate [mitochondrion]

493. tRXN_Reduced-ferredoxins_cy_en
   Reduced-ferredoxins [cytoplasm] → Reduced-ferredoxins [endoplasmicReticulum]

494. tRXN_AMP_en_cy
   AMP [endoplasmicReticulum] → AMP [cytoplasm]

495. tRXN_SO3_mi_cy
   sulfite [mitochondrion] → sulfite [cytoplasm]

496. tRXN_SO3_mi_ch
   sulfite [mitochondrion] → sulfite [chloroplast]

497. tRXN_CTP_cy_en
   CTP [cytoplasm] → CTP [endoplasmicReticulum]

498. tRXN_CTP_cy_ch
   CTP [cytoplasm] → CTP [chloroplast]

499. tRXN_CTP_cy_mi
   CTP [cytoplasm] → CTP [mitochondrion]

500. tRXN_IMP_mi_cy
   IMP [mitochondrion] → IMP [cytoplasm]

501. tRXN_FRUCTOSE-16-DIPHOSPHATE_cy_ch
   beta-D-fructose 1,6-bisphosphate [cytoplasm] → beta-D-fructose 1,6-bisphosphate [chloroplast]

502. tRXN_O-PHOSPHO-L-HOMOSERINE_ch_cy
   O-phospho-L-homoserine [chloroplast] → O-phospho-L-homoserine [cytoplasm]

503. tRXN_L-DELTA1-PYRROLINE_5-CARBOXYLATE_mi_cy
   (S)-1-pyrroline-5-carboxylate [mitochondrion] → (S)-1-pyrroline-5-carboxylate [cytoplasm]

504. tRXN_FUM_ch_mi
   fumarate [chloroplast] → fumarate [mitochondrion]

505. tRXN_CO-A_ch_en
   CoA [chloroplast] → CoA [endoplasmicReticulum]

506. tRXN_P-RIBOSYL-4-SUCCCARB-AMINOIMIDAZOLE_cy_ch
   5'-phosphoribosyl-4-(N-succinocarboxamide)-5-aminoimidazole [cytoplasm] → 5'-phosphoribosyl-4-(N-succinocarboxamide)-5-aminoimidazole [chloroplast]

507. tRXN_2-KETO-3-METHYL-VALERATE_ch_cy
   (S)-3-methyl-2-oxopentanoate [chloroplast] → (S)-3-methyl-2-oxopentanoate [cytoplasm]

508. tRXN_PHE_cy_mi
   L-phenylalanine [cytoplasm] → L-phenylalanine [mitochondrion]

509. tRXN_UMP_th_cy
   UMP [thylakoidPlastid] → UMP [cytoplasm]

510. tRXN_MESO-DIAMINOPIMELATE_ch_cy
   meso-diaminopimelate [chloroplast] → meso-diaminopimelate [cytoplasm]

511. tRXN_DCTP_cy_mi
   dCTP [cytoplasm] → dCTP [mitochondrion]

512. tRXN_AMMONIUM_th_ex
   ammonium [thylakoidPlastid] → ammonium [extracellular]

513. tRXN_PHOSPHORIBOSYL-CARBOXY-AMINOIMIDAZOLE_ex_cy
   5-amino-1-(5-phospho-D-ribosyl)imidazole-4-carboxylate [extracellular] → 5-amino-1-(5-phospho-D-ribosyl)imidazole-4-carboxylate [cytoplasm]

514. tRXN_SHIKIMATE_cy_mi
   shikimate [cytoplasm] → shikimate [mitochondrion]

515. tRXN_CPD-8079_th_cy
   [GL0501] MGDG(18:1(9Z)/16:3(7Z,10Z,13Z)), prokaryotic [thylakoidPlastid] → [GL0501] MGDG(18:1(9Z)/16:3(7Z,10Z,13Z)), prokaryotic [cytoplasm]

516. tRXN_Palmitoyl-ACPs_ch_cy
   Palmitoyl-ACPs [chloroplast] → Palmitoyl-ACPs [cytoplasm]

517. tRXN_Palmitoyl-ACPs_ch_en
   Palmitoyl-ACPs [chloroplast] → Palmitoyl-ACPs [endoplasmicReticulum]

518. tRXN_PHOSPHORIBULOSYL-FORMIMINO-AICAR-P_cy_ch
   phosphoribulosylformimino-AICAR-phosphate [cytoplasm] → phosphoribulosylformimino-AICAR-phosphate [chloroplast]

519. tRXN_MALONYL-COA_en_cy
   malonyl-CoA [endoplasmicReticulum] → malonyl-CoA [cytoplasm]

520. spectinabilin polyketide synthase, EC 2.3.1.290
   4-nitrobenzoyl-CoA + malonyl-CoA + 6 NADPH + 13 H+ + 6 (S)-methylmalonyl-CoA → 7 CO2 + 8 CoA + demethyldeoxyspectinabilin + 6 NADP+ + 5 H2O  (cytoplasm)
   Genes: KAI7835373.1

521. Malonyl-CoA carboxy-lyase, EC 4.1.1.9
   malonyl-CoA + H+ → acetyl-CoA + CO2  (cytoplasm)
   Genes: KAI7836009.1

522. N-terminal L-methionine Nalpha-acetyltransferase, EC 2.3.1.258
   acetyl-CoA + L-methionyl-L-alanyl-Protein → CoA + N-Ac-L-methionyl-L-alanyl-Protein + H+  (cytoplasm)
   Genes: KAI7838932.1

523. N-terminal L-methionine Nalpha-acetyltransferase, EC 2.3.1.258
   acetyl-CoA + L-methionyl-L-threonyl-Protein → CoA + N-Ac-L-methionyl-L-threonyl-Protein + H+  (cytoplasm)
   Genes: KAI7838932.1

524. N-terminal L-methionine Nalpha-acetyltransferase, EC 2.3.1.258
   acetyl-CoA + L-methionyl-L-valyl-Protein → CoA + N-Ac-L-methionyl-L-valyl-Protein + H+  (cytoplasm)
   Genes: KAI7838932.1

525. maltose O-acetyltransferase, EC 2.3.1.79
   acetyl-CoA + MALTOSE → CoA + 6-O-acetyl-alpha-D-glucopyranosyl-(1rarr4)-D-glucose  (cytoplasm)
   Genes: KAI7845610.1

526. N-terminal L-methionine Nalpha-acetyltransferase, EC 2.3.1.258
   acetyl-CoA + L-methionyl-L-seryl-Protein → CoA + N-Ac-L-methionyl-L-seryl-Protein + H+  (cytoplasm)
   Genes: KAI7838932.1

527. N-terminal L-methionine Nalpha-acetyltransferase, EC 2.3.1.258
   acetyl-CoA + L-methionyl-L-lysyl-Protein → CoA + N-Ac-L-methionyl-L-lysyl-Protein + H+  (cytoplasm)
   Genes: KAI7838932.1

528. tRXN_MALONYL-COA_en_mi
   malonyl-CoA [endoplasmicReticulum] → malonyl-CoA [mitochondrion]

529. aureothin polyketide synthase, EC 2.3.1.289
   4 (S)-methylmalonyl-CoA + 9 H+ + 4 NADPH + 4-nitrobenzoyl-CoA + malonyl-CoA → demethylluteothin + 3 H2O + 4 NADP+ + 6 CoA + 5 CO2  (mitochondrion)
   Genes: KAI7840303.1

530. tRXN_5-P-RIBOSYL-N-FORMYLGLYCINEAMIDE_mi_ch
   N2-formyl-N1-(5-phospho-beta-D-ribosyl)glycinamide [mitochondrion] → N2-formyl-N1-(5-phospho-beta-D-ribosyl)glycinamide [chloroplast]

531. tRXN_Beta-3-hydroxybutyryl-ACPs_mi_ch
   Beta-3-hydroxybutyryl-ACPs [mitochondrion] → Beta-3-hydroxybutyryl-ACPs [chloroplast]

532. tRXN_L-CITRULLINE_mi_cy
   L-citrulline [mitochondrion] → L-citrulline [cytoplasm]

533. tRXN_1-KETO-2-METHYLVALERATE_cy_ch
   (R)-2,3-dihydroxy-3-methylpentanoate [cytoplasm] → (R)-2,3-dihydroxy-3-methylpentanoate [chloroplast]

534. tRXN_ASN_mi_ch
   L-asparagine [mitochondrion] → L-asparagine [chloroplast]

535. tRXN_2-KETO-ISOVALERATE_ch_mi
   3-methyl-2-oxobutanoate [chloroplast] → 3-methyl-2-oxobutanoate [mitochondrion]

536. tRXN_5-PHOSPHO-RIBOSYL-GLYCINEAMIDE_ch_mi
   N1-(5-phospho-beta-D-ribosyl)glycinamide [chloroplast] → N1-(5-phospho-beta-D-ribosyl)glycinamide [mitochondrion]

537. tRXN_CHORISMATE_mi_cy
   chorismate [mitochondrion] → chorismate [cytoplasm]

538. tRXN_CHORISMATE_mi_ch
   chorismate [mitochondrion] → chorismate [chloroplast]

539. tRXN_2-D-THREO-HYDROXY-3-CARBOXY-ISOCAPROATE_ch_mi
   (2R,3S)-3-isopropylmalate [chloroplast] → (2R,3S)-3-isopropylmalate [mitochondrion]

540. 3-isopropylmalate dehydrogenase (decarboxylating);beta-isopropylmalate dehydrogenase, EC 1.1.1.85
   NAD+ + (2R,3S)-3-isopropylmalate → CO2 + NADH + 4-methyl-2-oxopentanoate  (mitochondrion)
   Genes: KAI7839151.1

541. tRXN_DEHYDROQUINATE_ch_cy
   3-dehydroquinate [chloroplast] → 3-dehydroquinate [cytoplasm]

542. tRXN_HISTIDINOL_ch_mi
   histidinol [chloroplast] → histidinol [mitochondrion]

543. L-Histidinol:NAD+ oxidoreductase, EC 1.1.1.23
   histidinol + H2O + 2 NAD+ → 3 H+ + 2 NADH + L-histidine  (mitochondrion)
   Genes: KAI7845187.1

544. tRXN_HIS_mi_cy
   L-histidine [mitochondrion] → L-histidine [cytoplasm]

545. tRXN_CMP_ch_cy
   CMP [chloroplast] → CMP [cytoplasm]

546. tRXN_Pi_ex_mi
   phosphate [extracellular] → phosphate [mitochondrion]